Protein homeostasis > ubiquitin-proteasome system > ubiquitin-fold protein conjugation > SUMO conjugation (sumoylation) > SUMO chain-forming-ligase E4 enzyme (PIAL)
Trifolium pratense, MapMan bin assignment (PLAZA 5.0)

Identifier: 19.2.2.2.5
Parent bin: Protein homeostasis > ubiquitin-proteasome system > ubiquitin-fold protein conjugation > SUMO conjugation (sumoylation)

Genes assigned to this bin (3):
- TPR.G24280
- TPR.G24909
- TPR.G6616
